Fructose and mannose metabolism - Corynebacterium poyangense
KEGG pathway cpoy00051
Organism: Corynebacterium poyangense (Prokaryotes > Bacteria > Actinomycetota > Corynebacterium)
Genes are placed on KEGG's reference pathway by orthology. The organism may not use every step.
Class: Metabolism > Carbohydrate metabolism

GDP-Man biosynthesis, Fru-6P => GDP-Man (module M01000, complete in this genome):
1. D-Fructose 6-phosphate <=> D-Mannose 6-phosphate. D-Mannose 6-phosphate <=> D-Fructose 6-phosphate (R00772, EC 5.3.1.8). Catalysed by mannose-6-phosphate isomerase: manA (GP475_03185).
2. D-Mannose 6-phosphate <=> D-Mannose 1-phosphate (R01818, EC 5.4.2.8). Catalysed by phosphomannomutase: GP475_07410, GP475_03175.
3. D-Mannose 1-phosphate => GDP-mannose. GTP + D-Mannose 1-phosphate <=> Diphosphate + GDP-mannose (R00885, EC 2.7.7.13). Catalysed by mannose-1-phosphate guanylyltransferase: GP475_03155.

Further reactions:
  D-Fructose 6-phosphate => D-Fructose 1,6-bisphosphate. ATP + D-Fructose 6-phosphate <=> ADP + D-Fructose 1,6-bisphosphate (R00756, EC 2.7.1.11). Catalysed by ATP-dependent phosphofructokinase / diphosphate-dependent phosphofructokinase: GP475_05075.
  D-Fructose 1,6-bisphosphate => D-Fructose 6-phosphate. D-Fructose 1,6-bisphosphate + H2O <=> D-Fructose 6-phosphate + Orthophosphate (R00762, EC 3.1.3.11). Catalysed by fructose-1,6-bisphosphatase II: glpX (GP475_04335).
  D-Fructose 6-phosphate <=> D-Fructose 1,6-bisphosphate. Diphosphate + D-Fructose 6-phosphate <=> Orthophosphate + D-Fructose 1,6-bisphosphate (R00764, EC 2.7.1.90). Catalysed by ATP-dependent phosphofructokinase / diphosphate-dependent phosphofructokinase: GP475_05075.
  D-Fructose 1,6-bisphosphate <=> D-Glyceraldehyde 3-phosphate. D-Fructose 1,6-bisphosphate <=> Glycerone phosphate + D-Glyceraldehyde 3-phosphate (R01068, EC 4.1.2.13). Catalysed by fructose-bisphosphate aldolase, class I: GP475_11190; fructose-bisphosphate aldolase, class II: fbaA (GP475_11100).
  D-Glyceraldehyde 3-phosphate <=> Glycerone phosphate (R01015, EC 5.3.1.1). Catalysed by triosephosphate isomerase (TIM): GP475_06205.
  D-Fructose 1-phosphate <=> Glycerone phosphate + D-Glyceraldehyde (R02568, EC 4.1.2.13). Catalysed by fructose-bisphosphate aldolase, class I: GP475_11190; fructose-bisphosphate aldolase, class II: fbaA.
  D-Fructose 1-phosphate => D-Fructose 1,6-bisphosphate. ATP + D-Fructose 1-phosphate <=> ADP + D-Fructose 1,6-bisphosphate (R13203, EC 2.7.1.56). Catalysed by 1-phosphofructokinase: GP475_06810.
  D-Fructose => D-Fructose 1-phosphate. Protein N(pi)-phospho-L-histidine + D-Fructose <=> Protein histidine + D-Fructose 1-phosphate (R03232, EC 2.7.1.202). Catalysed by fructose PTS system EIIBC or EIIC component: GP475_06815.
  D-Mannose => D-Mannose 6-phosphate. Protein N(pi)-phospho-L-histidine + D-Mannose <=> Protein histidine + D-Mannose 6-phosphate (R02630, EC 2.7.1.191). Catalysed by mannose PTS system EIIBCA component: GP475_11750.
  2-Dehydro-3-deoxy-L-rhamnonate => 2,4-Diketo-3-deoxy-L-fuconate. 2-Dehydro-3-deoxy-L-rhamnonate + NAD+ <=> 2,4-Diketo-3-deoxy-L-fuconate + NADH + H+ (R11339, EC 1.1.1.401). Catalysed by 2-dehydro-3-deoxy-L-rhamnonate dehydrogenase (NAD+): GP475_11700.
  D-Allose 6-phosphate <=> D-Allulose 6-phosphate (R09030, EC 5.3.1.6). Catalysed by ribose 5-phosphate isomerase B: GP475_09450.

Modules complete in this genome:
  GDP-Man biosynthesis, Fru-6P => GDP-Man (M01000)
